L-histidine biosynthesis in Buchnera aphidicola (Brachycaudus cardui)

Class: Amino-acid biosynthesis. Proteins placed by automatic annotation (unreviewed entries).

Sub-pathway: L-histidine from 5-phospho-alpha-D-ribose 1-diphosphate
Step 1 of 9: ATP phosphoribosyltransferase (EC 2.4.2.17). Genes: hisG (D9V67_00505, A0A4D6Y0X8)
  1-(5-phospho-beta-D-ribosyl)-ATP + diphosphate = 5-phospho-alpha-D-ribose 1-diphosphate + ATP [RHEA:18473]
Step 3 of 9: phosphoribosyl-AMP cyclohydrolase (EC 3.5.4.19); phosphoribosyl-ATP diphosphatase (EC 3.6.1.31). Genes: hisI (D9V67_00540, A0A4D6Y368)
  1-(5-phospho-beta-D-ribosyl)-5'-AMP + H2O = 1-(5-phospho-beta-D-ribosyl)-5-[(5-phospho-beta-D-ribosylamino)methylideneamino]imidazole-4-carboxamide [RHEA:20049]
  1-(5-phospho-beta-D-ribosyl)-ATP + H2O = 1-(5-phospho-beta-D-ribosyl)-5'-AMP + diphosphate + H(+) [RHEA:22828]
Step 4 of 9: 1-(5-phosphoribosyl)-5-[(5-phosphoribosylamino)methylideneamino]imidazole-4-carboxamide isomerase (EC 5.3.1.16). Genes: hisA (D9V67_00530, A0A4D6XX19)
  1-(5-phospho-beta-D-ribosyl)-5-[(5-phospho-beta-D-ribosylamino)methylideneamino]imidazole-4-carboxamide = 5-[(5-phospho-1-deoxy-D-ribulos-1-ylimino)methylamino]-1-(5-phospho-beta-D-ribosyl)imidazole-4-carboxamide [RHEA:15469]
Step 5 of 9: imidazole glycerol-phosphate synthase (EC 4.3.2.10). Genes: hisF (D9V67_00535, A0A4D6Y2C8)
  5-[(5-phospho-1-deoxy-D-ribulos-1-ylimino)methylamino]-1-(5-phospho-beta-D-ribosyl)imidazole-4-carboxamide + L-glutamine = D-erythro-1-(imidazol-4-yl)glycerol 3-phosphate + 5-amino-1-(5-phospho-beta-D-ribosyl)imidazole-4-carboxamide + L-glutamate + H(+) [RHEA:24793]
Step 5 of 9: imidazole glycerol-phosphate synthase (EC 4.3.2.10); glutaminase (EC 3.5.1.2). Genes: hisH (D9V67_00525, A0A4D6Y0Y4)
  5-[(5-phospho-1-deoxy-D-ribulos-1-ylimino)methylamino]-1-(5-phospho-beta-D-ribosyl)imidazole-4-carboxamide + L-glutamine = D-erythro-1-(imidazol-4-yl)glycerol 3-phosphate + 5-amino-1-(5-phospho-beta-D-ribosyl)imidazole-4-carboxamide + L-glutamate + H(+) [RHEA:24793]
  L-glutamine + H2O = L-glutamate + NH4(+) [RHEA:15889]
Step 6 of 9: imidazoleglycerol-phosphate dehydratase (EC 4.2.1.19); histidinol-phosphatase (EC 3.1.3.15). Genes: hisB (D9V67_00520, A0A4D6XWS8)
  D-erythro-1-(imidazol-4-yl)glycerol 3-phosphate = 3-(imidazol-4-yl)-2-oxopropyl phosphate + H2O [RHEA:11040]
  L-histidinol phosphate + H2O = L-histidinol + phosphate [RHEA:14465]
Step 7 of 9: histidinol-phosphate transaminase (EC 2.6.1.9). Genes: hisC (D9V67_00515, A0A4D6XT93)
  L-histidinol phosphate + 2-oxoglutarate = 3-(imidazol-4-yl)-2-oxopropyl phosphate + L-glutamate [RHEA:23744]
Step 9 of 9: histidinol dehydrogenase (EC 1.1.1.23). Genes: hisD (D9V67_00510, A0A4D6Y7L4)
  L-histidinol + 2 NAD(+) + H2O = L-histidine + 2 NADH + 3 H(+) [RHEA:20641]
